Organism: Oropetium thomaeum
Source: MapMan bin assignment (PLAZA 5.0)

Genes assigned to this bin (1):
- Ot_Chr1_g19387

MapMan bin: Amino acid metabolism > biosynthesis > glutamate family > glutamate-derived amino acids > ornithine > N2-acetylornithine deacetylase
Identifier: 4.1.1.1.1.6
Parent bin: Amino acid metabolism > biosynthesis > glutamate family > glutamate-derived amino acids > ornithine
